AMP biosynthesis via salvage pathway in Haematobacter genomosp. 1

Class: Purine metabolism. Proteins placed by automatic annotation (unreviewed entries).

Sub-pathway: AMP from ADP
Step 1 of 1: adenylate kinase (EC 2.7.4.3). Genes: adk (CDV49_18820, A0A212A6G9), adk (CDV49_12230, A0A212A9V7)
  AMP + ATP = 2 ADP [RHEA:12973]
